Organism: Sulfidibacter corallicola M133, genome GCF_017498545.1 (Acidobacteriota); 2 of 3 orthologous groups of one pathway present.

- LipA, Lipoate synthase (COG0320; EC 2.8.1.8): J3U87_RS12140 (WP_237383304.1, 313 aa)
- LplA, Lipoate-protein ligase A (COG0095; EC 6.3.1.20): J3U87_RS10400 (WP_237382981.1, 273 aa), J3U87_RS21205 (WP_237377778.1, 217 aa)
Not found in this genome: LipB (COG0321)

Pathway or system: Lipoate biosynthesis.
